Cell cycle organisation > organellar DNA replication > type-Ia DNA topoisomerase
Zea mays, MapMan bin assignment (PLAZA 5.0)

Identifier: 13.5.4
Parent bin: Cell cycle organisation > organellar DNA replication

Genes assigned to this bin (2):
- LOC103638270 (DNA topoisomerase 1)
- LOC103631377 (DNA topoisomerase 1)
